Organism: Bifidobacterium ruminantium. Proteins placed by automatic annotation (unreviewed entries).

Sub-pathway: L-threonine from L-aspartate
Step 1 of 5: aspartate kinase (EC 2.7.2.4). Genes: BRUM_0537 (A0A087CVV1), BRUM_0538 (A0A087CVV2)
  L-aspartate + ATP = 4-phospho-L-aspartate + ADP [RHEA:23776]
Step 3 of 5: homoserine dehydrogenase (EC 1.1.1.3). Genes: BRUM_1402 (A0A087CRR5)
  L-homoserine + NAD(+) = L-aspartate 4-semialdehyde + NADH + H(+) [RHEA:15757]
  L-homoserine + NADP(+) = L-aspartate 4-semialdehyde + NADPH + H(+) [RHEA:15761]
Step 4 of 5: homoserine kinase (EC 2.7.1.39). Genes: thrB (BRUM_1401, A0A087CRR4)
  L-homoserine + ATP = O-phospho-L-homoserine + ADP + H(+) [RHEA:13985]

Pathway: L-threonine biosynthesis (amino-acid biosynthesis) in Bifidobacterium ruminantium.
